Organism: Acer truncatum
Source: MapMan bin assignment (PLAZA 5.0)

Genes assigned to this bin (3):
- Atru.chr7.1870
- Atru.chr1.3910
- Atru.chr7.1868

MapMan bin: Amino acid metabolism > biosynthesis > aspartate family > asparagine > omega-amidase
Identifier: 4.1.2.1.4
Parent bin: Amino acid metabolism > biosynthesis > aspartate family > asparagine
